MapMan bin: Protein modification > phosphorylation > TKL protein kinase superfamily > RLCK-VII receptor-like protein kinase families > receptor-like protein kinase (RLCK-VIIb)
Species: Musa acuminata
Database: MapMan bin assignment (PLAZA 5.0)
Identifier: 18.4.1.37.2
Parent bin: Protein modification > phosphorylation > TKL protein kinase superfamily > RLCK-VII receptor-like protein kinase families

Genes assigned to this bin (1):
- Ma10_g31270
